Organism: Pseudomonas laurylsulfativorans. Proteins placed by automatic annotation (unreviewed entries).

Member. Genes: B0D71_28240 (A0A2S3VG93)
  apo-[aryl-carrier protein] + CoA = holo-[aryl-carrier protein] + adenosine 3',5'-bisphosphate + H(+) [RHEA:48404]
  apo-[peptidyl-carrier protein] + CoA = holo-[peptidyl-carrier protein] + adenosine 3',5'-bisphosphate + H(+) [RHEA:46228]

Pathway: enterobactin biosynthesis (siderophore biosynthesis) in Pseudomonas laurylsulfativorans.
